Phosphatidylglycerol biosynthesis in Rhodotorula graminis WP1

Class: Phospholipid metabolism. Proteins placed by automatic annotation (unreviewed entries).

Sub-pathway: phosphatidylglycerol from CDP-diacylglycerol
Step 1 of 2: CDP-diacylglycerol--glycerol-3-phosphate 1-phosphatidyltransferase (EC 2.7.8.5). Genes: RHOBADRAFT_32558 (A0A194SBJ3)
  a CDP-1,2-diacyl-sn-glycerol + sn-glycerol 3-phosphate = a 1,2-diacyl-sn-glycero-3-phospho-(1'-sn-glycero-3'-phosphate) + CMP + H(+) [RHEA:12593]
